Organism: Zea mays B97
Source: MaizeGDB_E2P2_B97 E2P2 pathway table (computationally predicted pathway/genome database)

Reaction steps:
1. geranyl diphosphate + 7 3-methylbut-3-en-1-yl diphosphate => all-trans-nonaprenyl diphosphate + 7 diphosphate (EC 2.5.1.84)
   enzyme: all-trans-nonaprenyl-diphosphate synthase [geranyl-diphosphate specific], encoded by Zm00018ab004360, Zm00018ab047160, Zm00018ab183940, Zm00018ab233490, Zm00018ab233520, Zm00018ab233530, Zm00018ab233550, Zm00018ab311220, Zm00018ab346870, Zm00018ab382890, Zm00018ab452270

Genes (11): Zm00018ab004360, Zm00018ab047160, Zm00018ab183940, Zm00018ab233490, Zm00018ab233520, Zm00018ab233530, Zm00018ab233550, Zm00018ab311220, Zm00018ab346870, Zm00018ab382890, Zm00018ab452270

The pathway described above is: nonaprenyl diphosphate biosynthesis I

Identifier: PWY-5805
Synonyms: solanesyl diphosphate biosynthesis; solanesyl pyrophosphate biosynthesis
Pathway class: All-trans Polyprenyl Diphosphate Biosynthesis
Linked pathways: all-trans-nonaprenyl diphosphate -> demethylmenaquinol-9 biosynthesis; all-trans-nonaprenyl diphosphate -> demethylmenaquinol-9 biosynthesis
Evidence in the reference record: experimental

Summary (from the reference record of this pathway):
Summary from MetaCyc: Isoprenoids are among the most diverse and widely distributed natural compounds. They include both essential products (sterols, quinones, prenylated proteins, chlorophylls) and secondary metabolites (plant terpenoids and hormones) [PMID 15024605]. In this pathway geranyl diphosphate and multiple units of isopentenyl diphosphate (IPP) undergo a series of polymerizations to form a polyisoprenoid chain of nine units, known as all-trans-nonaprenyl diphosphate or solanesyl diphosphate. The sequential addition of isoprenyl units to geranyl diphosphate is performed by polyprenyl diphosphate synthase enzymes such as the Rhodobacter capsulatus enzyme solanesyl diphosphate synthase. Isoprenoid units are added to a maximal length that is determined by the specific enzyme. Most organisms generate polyprenyl chains of predominantly one length. Once completed, the polyprenyl chain is incorporated into other molecules, such as quinones. On the other hand, the enzyme that attaches the polyprenyl chain to the quinone precursor molecule does not have a preference towards a particular length. Thus, the length of the polyprenyl chain in the mature quinone molecule is determined by the predominant polyprenyl diphosphate synthase enzyme of the organism. Quinones with nine isoprenyl units in the side chains are very common. They are the predominant form of plastoquinones, found in green plants and cyanobacteria, and are the major quinones in some large Gram-negative and Gram-positive genera, including the Pseudomonads and the Streptococci. For a review detailing the distribution of polyprenyl chain length in different bacteria, see [PMID 7022156]. Nine-isoprenyl quinones are also found in many animals, including the rat.
